# Vesicle trafficking > post-Golgi trafficking > clathrin coated vesicle (CCV) machinery > CCV plasma membrane detachment

Organism: Lonicera japonica
Source: MapMan bin assignment (PLAZA 5.0)

Vesicle trafficking > post-Golgi trafficking > clathrin coated vesicle (CCV) machinery > CCV plasma membrane detachment > dynamin (DRP2) (2):
Lj5A282G68, Lj9A281G42

Identifier: 22.3.1.9
Parent bin: Vesicle trafficking > post-Golgi trafficking > clathrin coated vesicle (CCV) machinery
Child terms with annotated genes: Vesicle trafficking > post-Golgi trafficking > clathrin coated vesicle (CCV) machinery > CCV plasma membrane detachment > dynamin (DRP2) (2)
